Organism: Hwanghaeella grinnelliae. Proteins placed by automatic annotation (unreviewed entries).

Sub-pathway: 5-aminolevulinate from L-glutamyl-tRNA(Glu)
Step 1 of 2: glutamyl-tRNA reductase (EC 1.2.1.70). Genes: hemA (EOI86_11365, A0A3S3UN35)
  (S)-4-amino-5-oxopentanoate + tRNA(Glu) + NADP(+) = L-glutamyl-tRNA(Glu) + NADPH + H(+) [RHEA:12344]

Sub-pathway: 5-aminolevulinate from glycine
Step 1 of 1: 5-aminolevulinate synthase (EC 2.3.1.37). Genes: hemA (EOI86_21140, A0A437QGI4)
  succinyl-CoA + glycine + H(+) = 5-aminolevulinate + CO2 + CoA [RHEA:12921]

Sub-pathway: coproporphyrinogen-III from 5-aminolevulinate
Step 1 of 4: porphobilinogen synthase (EC 4.2.1.24). Genes: EOI86_18065 (A0A3S2VN36)
  2 5-aminolevulinate = porphobilinogen + 2 H2O + H(+) [RHEA:24064]
Step 2 of 4: hydroxymethylbilane synthase (EC 2.5.1.61). Genes: hemC (EOI86_14495, A0A437QPE4)
  4 porphobilinogen + H2O = hydroxymethylbilane + 4 NH4(+) [RHEA:13185]
Step 3 of 4: uroporphyrinogen-III synthase (EC 4.2.1.75). Genes: EOI86_14500 (A0A3S2Z7F8)
  hydroxymethylbilane = uroporphyrinogen III + H2O [RHEA:18965]
Step 4 of 4: uroporphyrinogen decarboxylase (EC 4.1.1.37). Genes: hemE (EOI86_13540, A0A437QNV9)
  uroporphyrinogen III + 4 H(+) = coproporphyrinogen III + 4 CO2 [RHEA:19865]

Sub-pathway: protoporphyrinogen-IX from coproporphyrinogen-III (AdoMet route)
Step 1 of 1: coproporphyrinogen dehydrogenase (EC 1.3.98.3). Genes: hemN (EOI86_10370, A0A3S2ZB05)
  coproporphyrinogen III + 2 S-adenosyl-L-methionine = protoporphyrinogen IX + 2 5'-deoxyadenosine + 2 L-methionine + 2 CO2 [RHEA:15425]

Sub-pathway: protoporphyrin-IX from protoporphyrinogen-IX
Step 1 of 1. Genes: hemJ (EOI86_13550, A0A3S2VMC8)
  protoporphyrinogen IX + 3 A = protoporphyrin IX + 3 AH2 [RHEA:62000]

Pathway: protoporphyrin-IX biosynthesis (porphyrin-containing compound metabolism) in Hwanghaeella grinnelliae.
